# Multi-process regulation > TOR (Target Of Rapamycin) signalling > TOR kinase substrates

Organism: Setaria viridis
Source: MapMan bin assignment (PLAZA 5.0)

Multi-process regulation > TOR (Target Of Rapamycin) signalling > TOR kinase substrates > TOR-dependent ribosomal protein S6 kinase (S6K) (2):
- LOC117843212 (serine/threonine-protein kinase AtPK2/AtPK19)
- LOC117838485 (serine/threonine-protein kinase AtPK2/AtPK19)

Multi-process regulation > TOR (Target Of Rapamycin) signalling > TOR kinase substrates > S6K-dependent protein translation regulator (MRF) (3):
LOC117862934, LOC117861329, LOC117840202

Identifier: 27.10.2
Parent bin: Multi-process regulation > TOR (Target Of Rapamycin) signalling
Child terms with annotated genes: Multi-process regulation > TOR (Target Of Rapamycin) signalling > TOR kinase substrates > TOR-dependent ribosomal protein S6 kinase (S6K) (2); Multi-process regulation > TOR (Target Of Rapamycin) signalling > TOR kinase substrates > S6K-dependent protein translation regulator (MRF) (3)
